L-lysine biosynthesis via DAP pathway in Ruminiclostridium papyrosolvens DSM 2782

Class: Amino-acid biosynthesis. Proteins placed by automatic annotation (unreviewed entries).

Sub-pathway: (S)-tetrahydrodipicolinate from L-aspartate
Step 1 of 4: aspartate kinase (EC 2.7.2.4). Genes: Cpap_0402 (F1THA5)
  L-aspartate + ATP = 4-phospho-L-aspartate + ADP [RHEA:23776]
Step 3 of 4: 4-hydroxy-tetrahydrodipicolinate synthase (EC 4.3.3.7). Genes: dapA (Cpap_0400, F1THA3)
  L-aspartate 4-semialdehyde + pyruvate = (2S,4S)-4-hydroxy-2,3,4,5-tetrahydrodipicolinate + H2O + H(+) [RHEA:34171]
Step 4 of 4: 4-hydroxy-tetrahydrodipicolinate reductase (EC 1.17.1.8). Genes: dapB (Cpap_0039, F1TIV3)
  (S)-2,3,4,5-tetrahydrodipicolinate + NAD(+) + H2O = (2S,4S)-4-hydroxy-2,3,4,5-tetrahydrodipicolinate + NADH + H(+) [RHEA:35323]
  (S)-2,3,4,5-tetrahydrodipicolinate + NADP(+) + H2O = (2S,4S)-4-hydroxy-2,3,4,5-tetrahydrodipicolinate + NADPH + H(+) [RHEA:35331]
Step 4 of 4: 4-hydroxy-tetrahydrodipicolinate reductase (EC 1.17.1.8). Genes: dapB (Cpap_0399, F1THA2)
  (S)-2,3,4,5-tetrahydrodipicolinate + NADP(+) + H2O = (2S,4S)-4-hydroxy-2,3,4,5-tetrahydrodipicolinate + NADPH + H(+) [RHEA:35331]
  (S)-2,3,4,5-tetrahydrodipicolinate + NAD(+) + H2O = (2S,4S)-4-hydroxy-2,3,4,5-tetrahydrodipicolinate + NADH + H(+) [RHEA:35323]

Sub-pathway: DL-2,6-diaminopimelate from (S)-tetrahydrodipicolinate
Step 1 of 1: diaminopimelate dehydrogenase (EC 1.4.1.16). Genes: Cpap_2640 (F1TC39)
  meso-2,6-diaminopimelate + NADP(+) + H2O = (S)-2-amino-6-oxoheptanedioate + NH4(+) + NADPH + H(+) [RHEA:13561]

Sub-pathway: LL-2,6-diaminopimelate from (S)-tetrahydrodipicolinate (aminotransferase route)
Step 1 of 1: LL-diaminopimelate aminotransferase (EC 2.6.1.83). Genes: dapL (Cpap_0825, F1TGK7)
  (2S,6S)-2,6-diaminopimelate + 2-oxoglutarate = (S)-2,3,4,5-tetrahydrodipicolinate + L-glutamate + H2O + H(+) [RHEA:23988]

Sub-pathway: DL-2,6-diaminopimelate from LL-2,6-diaminopimelate
Step 1 of 1: diaminopimelate epimerase (EC 5.1.1.7). Genes: dapF (Cpap_0824, F1TGK6)
  (2S,6S)-2,6-diaminopimelate = meso-2,6-diaminopimelate [RHEA:15393]

Sub-pathway: L-lysine from DL-2,6-diaminopimelate
Step 1 of 1: diaminopimelate decarboxylase (EC 4.1.1.20). Genes: lysA (Cpap_2641, F1TC40)
  meso-2,6-diaminopimelate + H(+) = L-lysine + CO2 [RHEA:15101]
